Isopentenyl diphosphate biosynthesis via DXP pathway in Roseovarius nubinhibens ISM

Class: Isoprenoid biosynthesis. Proteins placed by automatic annotation (unreviewed entries).

Sub-pathway: isopentenyl diphosphate from 1-deoxy-D-xylulose 5-phosphate
Step 1 of 6: 1-deoxy-D-xylulose-5-phosphate reductoisomerase (EC 1.1.1.267). Genes: dxr (ISM_15030, A3SP00)
  2-C-methyl-D-erythritol 4-phosphate + NADP(+) = 1-deoxy-D-xylulose 5-phosphate + NADPH + H(+) [RHEA:13717]
Step 3 of 6: 4-(cytidine 5'-diphospho)-2-C-methyl-D-erythritol kinase (EC 2.7.1.148). Genes: ispE (ISM_13170, A3SMX8)
  4-CDP-2-C-methyl-D-erythritol + ATP = 4-CDP-2-C-methyl-D-erythritol 2-phosphate + ADP + H(+) [RHEA:18437]
Step 4 of 6: 2-C-methyl-D-erythritol 2,4-cyclodiphosphate synthase (EC 4.6.1.12); 2-C-methyl-D-erythritol 4-phosphate cytidylyltransferase (EC 2.7.7.60). Genes: ispDF (ISM_16650, A3SPX4)
  4-CDP-2-C-methyl-D-erythritol 2-phosphate = 2-C-methyl-D-erythritol 2,4-cyclic diphosphate + CMP [RHEA:23864]
  2-C-methyl-D-erythritol 4-phosphate + CTP + H(+) = 4-CDP-2-C-methyl-D-erythritol + diphosphate [RHEA:13429]
Step 5 of 6: (E)-4-hydroxy-3-methylbut-2-enyl-diphosphate synthase (flavodoxin) (EC 1.17.7.3). Genes: ispG (ISM_15180, A3SP30)
  (2E)-4-hydroxy-3-methylbut-2-enyl diphosphate + oxidized [flavodoxin] + H2O + 2 H(+) = 2-C-methyl-D-erythritol 2,4-cyclic diphosphate + reduced [flavodoxin] [RHEA:43604]
Step 6 of 6: 4-hydroxy-3-methylbut-2-enyl diphosphate reductase (EC 1.17.7.4). Genes: ispH (ISM_13765, A3SN97)
  isopentenyl diphosphate + 2 oxidized [2Fe-2S]-[ferredoxin] + H2O = (2E)-4-hydroxy-3-methylbut-2-enyl diphosphate + 2 reduced [2Fe-2S]-[ferredoxin] + 2 H(+) [RHEA:24488]
  dimethylallyl diphosphate + 2 oxidized [2Fe-2S]-[ferredoxin] + H2O = (2E)-4-hydroxy-3-methylbut-2-enyl diphosphate + 2 reduced [2Fe-2S]-[ferredoxin] + 2 H(+) [RHEA:24825]
